Organism: Thermocaproicibacter melissae MDTJ8, genome GCF_024498295.1 (Clostridia); 10 of 21 orthologous groups of one pathway present.

- TufA, Translation elongation factor EF-Tu, a GTPase (COG0050): NOG13_RS05285 (WP_283109536.1, 400 aa)
- Pth, Peptidyl-tRNA hydrolase (COG0193; EC 3.1.1.29): NOG13_RS08005 (WP_283110043.1, 204 aa)
  an N-acyl-L-alpha-aminoacyl-tRNA + H2O = an N-acyl-L-amino acid + a tRNA + H(+)
- PrfA, Protein chain release factor RF1 (COG0216): NOG13_RS05785 (WP_283109634.1, 358 aa)
- Efp, Translation elongation factor P (EF-P)/translation initiation factor 5A (eIF-5A) (COG0231): NOG13_RS05265 (WP_283109532.1, 185 aa)
- Tsf, Translation elongation factor EF-Ts (COG0264): NOG13_RS05165 (WP_283109516.1, 304 aa)
- InfC, Translation initiation factor IF-3 (COG0290): NOG13_RS04045 (WP_283111149.1, 183 aa)
- FusA, Translation elongation factor EF-G, a GTPase (COG0480): NOG13_RS05290 (WP_283109537.1, 693 aa), NOG13_RS07150 (WP_283109886.1, 691 aa)
- InfB, Translation initiation factor IF-2, a GTPase (COG0532): NOG13_RS01415 (WP_283110538.1, 836 aa)
- PrfB, Protein chain release factor PrfB (COG1186): NOG13_RS04815 (WP_283109455.1, 377 aa)
- PrfC, Peptide chain release factor RF-3 (COG4108): NOG13_RS00705 (WP_283110406.1, 532 aa)
Not found in this genome: SUI1 (COG0023), InfA (COG0361), SUI2 (COG1093), GCD2 (COG1184), eRF1 (COG1503), GCD7 (COG1601), TIF6 (COG1976), EFB1 (COG2092), SelB (COG3276), TEF1 (COG5256), GCD11 (COG5257)

Pathway or system: Translation factors.
